Organism: Deinococcus hopiensis KR-140. Proteins placed by automatic annotation (unreviewed entries).

Sub-pathway: L-alpha-aminoadipate from 2-oxoglutarate
Step 1 of 5: homocitrate synthase (EC 2.3.3.14). Genes: SAMN00790413_01668 (A0A1W1VH45)
  acetyl-CoA + 2-oxoglutarate + H2O = (2R)-homocitrate + CoA + H(+) [RHEA:12929]

Sub-pathway: L-lysine from L-alpha-aminoadipate (Thermus route)
Step 2 of 5: [amino-group carrier protein]-L-2-aminoadipate 6-kinase (EC 2.7.2.17). Genes: lysZ (SAMN00790413_01149, A0A1W1VEJ0)
  [amino-group carrier protein]-C-terminal-N-(1,4-dicarboxybutan-1-yl)-L-glutamine + ATP = [amino-group carrier protein]-C-terminal-N-(1-carboxy-5-phosphooxy-5-oxopentan-1-yl)-L-glutamine + ADP [RHEA:41944]
Step 3 of 5: [amino-group carrier protein]-6-phospho-L-2-aminoadipate reductase (EC 1.2.1.103). Genes: lysY (SAMN00790413_01801, A0A1W1VJ91)
  [amino-group carrier protein]-C-terminal-N-(1-carboxy-5-oxopentan-1-yl)-L-glutamine + phosphate + NADP(+) = [amino-group carrier protein]-C-terminal-N-(1-carboxy-5-phosphooxy-5-oxopentan-1-yl)-L-glutamine + NADPH + H(+) [RHEA:41948]
Step 4 of 5: [amino group carrier protein]-gamma-(L-lysyl)-L-glutamate aminotransferase (EC 2.6.1.118). Genes: lysJ (SAMN00790413_00922, A0A1W1VC53)
  [amino-group carrier protein]-C-terminal-gamma-(L-lysyl)-L-glutamate + 2-oxoglutarate = [amino-group carrier protein]-C-terminal-N-(1-carboxy-5-oxopentan-1-yl)-L-glutamine + L-glutamate [RHEA:41952]
Step 5 of 5: [amino group carrier protein]-lysine hydrolase (EC 3.5.1.130). Genes: lysK (SAMN00790413_01249, A0A1W1VEE2)
  [amino-group carrier protein]-C-terminal-gamma-(L-lysyl)-L-glutamate + H2O = [amino-group carrier protein]-C-terminal-L-glutamate + L-lysine [RHEA:48684]

Pathway: L-lysine biosynthesis via AAA pathway (amino-acid biosynthesis) in Deinococcus hopiensis KR-140.
